One subsystem of AGORA2 Enterobacter cloacae ERR2221117, a genome-scale metabolic model of Enterobacter cloacae ERR2221117, version 2.01: 189 reactions and 28 genes (part 1 of 2).

1. 14-methyl-hexa-decanoyl-ACP[acyl-carrier-protein] transferase, EC 2.3.1.180
   14-methyl-hexa-decanoyl-ACP + CoA <=> acyl carrier protein + fa12coa,Anteiso-C17:0 CoA Anteisoheptadecanoyl-CoA  (cytosol)
   Genes: ERR2221117.contigs.RAST.CDS.4177 or ERR2221117.contigs.RAST.CDS.1631 or ERR2221117.contigs.RAST.CDS.2144 or ERR2221117.contigs.RAST.CDS.2137

2. 2-methylbutanoyl-CoA[acyl-carrier-protein] transferase, EC 2.3.1.180
   2-methylbutanoyl-CoA(4-) + acyl carrier protein <=> 2-methylbutanoyl-ACP,2-methylbutyryl-ACP + CoA  (cytosol)
   Genes: ERR2221117.contigs.RAST.CDS.1631 or ERR2221117.contigs.RAST.CDS.4177 or ERR2221117.contigs.RAST.CDS.2144 or ERR2221117.contigs.RAST.CDS.2137

3. 12-methyl-tetra-decanoyl-ACP[acyl-carrier-protein] transferase, EC 2.3.1.180
   12-methyl-tetra-decanoyl-ACP + CoA <=> acyl carrier protein + fa4coa,Anteiso-C15:0 CoA Anteisopentadecanoyl-CoA  (cytosol)
   Genes: ERR2221117.contigs.RAST.CDS.2137 or ERR2221117.contigs.RAST.CDS.2144 or ERR2221117.contigs.RAST.CDS.1631 or ERR2221117.contigs.RAST.CDS.4177

4. 2-methylpropionyl-CoA[acyl-carrier-protein] transferase, EC 2.3.1.180
   acyl carrier protein + isobutyryl-CoA(4-) <=> 2-methylpropionyl-ACP,isobutyryl-ACP + CoA  (cytosol)
   Genes: ERR2221117.contigs.RAST.CDS.4177 or ERR2221117.contigs.RAST.CDS.1631 or ERR2221117.contigs.RAST.CDS.2137 or ERR2221117.contigs.RAST.CDS.2144

5. 14-methyl-pentadecanoyl-ACP[acyl-carrier-protein] transferase, EC 2.3.1.180
   14-methyl-pentadecanoyl-ACP + CoA <=> acyl carrier protein + fa6coa,Iso-C16:0 CoA Isohexadecanoyl-CoA  (cytosol)
   Genes: ERR2221117.contigs.RAST.CDS.4177 or ERR2221117.contigs.RAST.CDS.1631 or ERR2221117.contigs.RAST.CDS.2144 or ERR2221117.contigs.RAST.CDS.2137

6. 15-methyl-hexa-decanoyl-ACP[acyl-carrier-protein] transferase, EC 2.3.1.180
   15-methyl-hexa-decanoyl-ACP + CoA <=> acyl carrier protein + fa11coa, Iso-C17:0 CoA Isoheptadecanoyl-CoA  (cytosol)
   Genes: ERR2221117.contigs.RAST.CDS.2144 or ERR2221117.contigs.RAST.CDS.2137 or ERR2221117.contigs.RAST.CDS.4177 or ERR2221117.contigs.RAST.CDS.1631

7. 13-methyl-tetra-decanoyl-ACP[acyl-carrier-protein] transferase, EC 2.3.1.180
   13-methyl-tetra-decanoyl-ACP + CoA <=> acyl carrier protein + fa3coa,Iso-C15:0 CoA Isopentadecanoyl-CoA  (cytosol)
   Genes: ERR2221117.contigs.RAST.CDS.2144 or ERR2221117.contigs.RAST.CDS.2137 or ERR2221117.contigs.RAST.CDS.1631 or ERR2221117.contigs.RAST.CDS.4177

8. 12-methyl-tridecanoyl-ACP[acyl-carrier-protein] transferase, EC 2.3.1.180
   12-methyl-tridecanoyl-ACP + CoA <=> acyl carrier protein + fa1coa,Iso-C14:0 CoA Isotetradecanoyl-CoA  (cytosol)
   Genes: ERR2221117.contigs.RAST.CDS.4177 or ERR2221117.contigs.RAST.CDS.1631 or ERR2221117.contigs.RAST.CDS.2144 or ERR2221117.contigs.RAST.CDS.2137

9. 3-methylbutanoyl-CoA[acyl-carrier-protein] transferase, EC 2.3.1.180
   acyl carrier protein + Isovaleryl-CoA <=> 3-methylbutanoyl-ACP,isovaleryl-ACP + CoA  (cytosol)
   Genes: ERR2221117.contigs.RAST.CDS.4177 or ERR2221117.contigs.RAST.CDS.1631 or ERR2221117.contigs.RAST.CDS.2137 or ERR2221117.contigs.RAST.CDS.2144

10. hexadecanoyl-ACP[acyl-carrier-protein] transferase, EC 2.3.1.180
   CoA + Palmitoyl-ACP (n-C16:0ACP) <=> acyl carrier protein + Palmitoyl-CoA (n-C16:0CoA)  (cytosol)
   Genes: ERR2221117.contigs.RAST.CDS.2144 or ERR2221117.contigs.RAST.CDS.2137 or ERR2221117.contigs.RAST.CDS.4177 or ERR2221117.contigs.RAST.CDS.1631

11. stearyl-ACP[acyl-carrier-protein] transferase, EC 2.3.1.180
   CoA + Octadecanoyl-ACP (n-C18:0ACP) <=> acyl carrier protein + Stearoyl-CoA (n-C18:0CoA)  (cytosol)
   Genes: ERR2221117.contigs.RAST.CDS.2137 or ERR2221117.contigs.RAST.CDS.2144 or ERR2221117.contigs.RAST.CDS.1631 or ERR2221117.contigs.RAST.CDS.4177

12. tetradecanoyl-ACP[acyl-carrier-protein] transferase, EC 2.3.1.180
   CoA + Myristoyl-ACP (n-C14:0ACP) <=> acyl carrier protein + Tetradecanoyl-CoA (n-C14:0CoA)  (cytosol)
   Genes: ERR2221117.contigs.RAST.CDS.4177 or ERR2221117.contigs.RAST.CDS.1631 or ERR2221117.contigs.RAST.CDS.2137 or ERR2221117.contigs.RAST.CDS.2144

13. myristoyl-1-acylglycerol-3-phosphate O-acyltransferase, EC 2.3.1.51
   1-tetradecanoyl-sn-glycerol 3-phosphate + Tetradecanoyl-CoA (n-C14:0CoA) => CoA + 1,2-ditetradecanoyl-sn-glycerol 3-phosphate  (cytosol)
   Genes: ERR2221117.contigs.RAST.CDS.2022

14. CDP-diacylglycerol synthetase (n-C14:0), EC 2.7.7.41
   CTP + H+ + 1,2-ditetradecanoyl-sn-glycerol 3-phosphate => CDP-1,2-ditetradecanoylglycerol + Diphosphate  (cytosol)
   Genes: ERR2221117.contigs.RAST.CDS.1231

15. CDP-Diacylglycerol pyrophostatase (n-C14:0), EC 3.6.1.26
   CDP-1,2-ditetradecanoylglycerol + H2O => CMP + 2 H+ + 1,2-ditetradecanoyl-sn-glycerol 3-phosphate  (cytosol)
   Genes: ERR2221117.contigs.RAST.CDS.2457

16. Phosphatidylglycerol synthase (n-C14:0), EC 2.7.8.5
   CDP-1,2-ditetradecanoylglycerol + Glycerol 3-phosphate => CMP + H+ + Phosphatidylglycerophosphate (ditetradecanoyl, n-C14:0)  (cytosol)
   Genes: ERR2221117.contigs.RAST.CDS.570

17. phosphatidylglycerol phosphate phosphatase (n-C14:0), EC 3.1.3.27
   H2O + Phosphatidylglycerophosphate (ditetradecanoyl, n-C14:0) => Phosphatidylglycerol (ditetradecanoyl, n-C14:0) + phosphate  (cytosol)
   Genes: ERR2221117.contigs.RAST.CDS.1873

18. myristoyl-cardiolipin synthase, EC 2.7.8.-
   2 Phosphatidylglycerol (ditetradecanoyl, n-C14:0) <=> cardiolipin (tetratetradecanoyl, n-C14:0) + Glycerol  (cytosol)
   Genes: ERR2221117.contigs.RAST.CDS.3114 or ERR2221117.contigs.RAST.CDS.1841

19. palmitoyl-cardiolipin synthase, EC 2.7.8.-
   2 Phosphatidylglycerol (dihexadecanoyl, n-C16:0) <=> cardiolipin (tetrahexadecanoyl, n-C16:0) + Glycerol  (cytosol)
   Genes: ERR2221117.contigs.RAST.CDS.1841 or ERR2221117.contigs.RAST.CDS.3114

20. stearoyl-cardiolipin synthase, EC 2.7.8.-
   2 Phosphatidylglycerol (dioctadecanoyl, n-C18:0) <=> cardiolipin (tetraoctadecanoyl, n-C18:0) + Glycerol  (cytosol)
   Genes: ERR2221117.contigs.RAST.CDS.3114 or ERR2221117.contigs.RAST.CDS.1841

21. anteisopentadecanoyl-cardiolipin synthase, EC 2.7.8.-
   2 Phosphatidylglycerol (12-methyl-tetradecanoyl, anteiso-C15) <=> cardiolipin (12-methyl-tetradecanoyl, anteiso-C15) + Glycerol  (cytosol)
   Genes: ERR2221117.contigs.RAST.CDS.3114 or ERR2221117.contigs.RAST.CDS.1841

22. anteisoheptadecanoyl-cardiolipin synthase, EC 2.7.8.-
   2 Phosphatidylglycerol (14-methyl-hexadecanoyl, anteiso-C17) <=> cardiolipin (14-methyl-hexadecanoyl, anteiso-C17) + Glycerol  (cytosol)
   Genes: ERR2221117.contigs.RAST.CDS.3114 or ERR2221117.contigs.RAST.CDS.1841

23. isotetradecanoyl-cardiolipin synthase, EC 2.7.8.-
   2 Phosphatidylglycerol (12-methyltridecanoyl, iso-C14) <=> cardiolipin (12-methyl-tridecanoyl, iso-C14) + Glycerol  (cytosol)
   Genes: ERR2221117.contigs.RAST.CDS.3114 or ERR2221117.contigs.RAST.CDS.1841

24. isopentadecanoyl-cardiolipin synthase, EC 2.7.8.-
   2 Phosphatidylglycerol (13-methyltetradecanoyl, iso-C15) <=> cardiolipin (13-methyl-tetradecanoyl, iso-C15) + Glycerol  (cytosol)
   Genes: ERR2221117.contigs.RAST.CDS.1841 or ERR2221117.contigs.RAST.CDS.3114

25. isohexadecanoyl-cardiolipin synthase, EC 2.7.8.-
   2 Phosphatidylglycerol (14-methylpentadecanoyl, iso-C16) <=> cardiolipin (14-methyl-pentadecanoyl, iso-C16) + Glycerol  (cytosol)
   Genes: ERR2221117.contigs.RAST.CDS.1841 or ERR2221117.contigs.RAST.CDS.3114

26. isoheptadecanoyl-cardiolipin synthase, EC 2.7.8.-
   2 Phosphatidylglycerol (15-methyl-hexadecanoyl, iso-C17) <=> cardiolipin (15-methyl-hexadecanoyl, iso-C17) + Glycerol  (cytosol)
   Genes: ERR2221117.contigs.RAST.CDS.3114 or ERR2221117.contigs.RAST.CDS.1841

27. Glycerol dehydrogenase, EC 1.1.1.6
   Glycerol + NAD+ => glycerone + H+ + NADH  (cytosol)
   Genes: ERR2221117.contigs.RAST.CDS.2481 or ERR2221117.contigs.RAST.CDS.2949

28. dihydroxyacetone kinase, EC 2.7.1.29
   ATP + glycerone => ADP + Dihydroxyacetone phosphate + H+  (cytosol)
   Genes: ERR2221117.contigs.RAST.CDS.1488

29. Glycerol-3-Phosphate Dehydrogenase (NAD), EC 1.1.1.94
   Glycerol 3-phosphate + NAD+ <=> Dihydroxyacetone phosphate + H+ + NADH  (cytosol)
   Genes: ERR2221117.contigs.RAST.CDS.3542

30. Glycerol Kinase, EC 2.7.1.30
   ATP + Glycerol => ADP + Glycerol 3-phosphate + H+  (cytosol)
   Genes: ERR2221117.contigs.RAST.CDS.2464

31. glycerol-3-phosphate acyltransferase (C12:0), EC 2.3.1.15
   Dodecanoyl-ACP (n-C12:0ACP) + Glycerol 3-phosphate => 1-acyl-sn-glycerol 3-phosphate(2-) + acyl carrier protein  (cytosol)
   Genes: ERR2221117.contigs.RAST.CDS.2783 or (ERR2221117.contigs.RAST.CDS.1986 and ERR2221117.contigs.RAST.CDS.4175)

32. 1-tetradecanoyl-sn-glycerol 3-phosphate O-acyltransferase (n-C12:0), EC 2.3.1.51
   1-acyl-sn-glycerol 3-phosphate(2-) + Dodecanoyl-ACP (n-C12:0ACP) => acyl carrier protein + 1,2-didodecanoyl-sn-glycerol 3-phosphate  (cytosol)
   Genes: ERR2221117.contigs.RAST.CDS.2022

33. CDP-diacylglycerol synthetase (n-C12:0), EC 2.7.7.41
   CTP + H+ + 1,2-didodecanoyl-sn-glycerol 3-phosphate => CDP-1,2-didodecanoylglycerol + Diphosphate  (cytosol)
   Genes: ERR2221117.contigs.RAST.CDS.1231

34. CDP-Diacylglycerol pyrophostatase (n-C12:0), EC 3.6.1.26
   CDP-1,2-didodecanoylglycerol + H2O => CMP + 2 H+ + 1,2-didodecanoyl-sn-glycerol 3-phosphate  (cytosol)
   Genes: ERR2221117.contigs.RAST.CDS.2457

35. Phosphatidylglycerol synthase (n-C12:0), EC 2.7.8.5
   CDP-1,2-didodecanoylglycerol + Glycerol 3-phosphate => CMP + H+ + Phosphatidylglycerophosphate (didodecanoyl, n-C12:0)  (cytosol)
   Genes: ERR2221117.contigs.RAST.CDS.570

36. phosphatidylglycerol phosphate phosphatase (n-C14:0), EC 3.1.3.27
   H2O + Phosphatidylglycerophosphate (didodecanoyl, n-C12:0) => Phosphatidylglycerol (didodecanoyl, n-C12:0) + phosphate  (cytosol)
   Genes: ERR2221117.contigs.RAST.CDS.1873

37. Phosphatidylserine syntase (n-C12:0), EC 2.7.8.8
   CDP-1,2-didodecanoylglycerol + L-serine => CMP + H+ + phosphatidylserine (didodecanoyl, n-C12:0)  (cytosol)
   Genes: ERR2221117.contigs.RAST.CDS.486

38. Phosphatidylserine decarboxylase (n-C12:0), EC 4.1.1.65
   H+ + phosphatidylserine (didodecanoyl, n-C12:0) => CO2 + phosphatidylethanolamine (didodecanoyl, n-C12:0)  (cytosol)
   Genes: ERR2221117.contigs.RAST.CDS.209

39. Lysophospholipase L1 (2-acylglycerophosphotidate, n-C12:0), EC 3.1.1.5
   1-acyl-sn-glycerol 3-phosphate(2-) + H2O => laurate + Glycerol 3-phosphate + H+  (cytosol)
   Genes: ERR2221117.contigs.RAST.CDS.3502

40. glycerol-3-phosphate acyltransferase (C14:0), EC 2.3.1.15
   Glycerol 3-phosphate + Myristoyl-ACP (n-C14:0ACP) => 1-tetradecanoyl-sn-glycerol 3-phosphate + acyl carrier protein  (cytosol)
   Genes: ERR2221117.contigs.RAST.CDS.2783 or (ERR2221117.contigs.RAST.CDS.4175 and ERR2221117.contigs.RAST.CDS.1986)

41. 1-tetradecanoyl-sn-glycerol 3-phosphate O-acyltransferase (n-C14:0), EC 2.3.1.51
   1-tetradecanoyl-sn-glycerol 3-phosphate + Myristoyl-ACP (n-C14:0ACP) => acyl carrier protein + 1,2-ditetradecanoyl-sn-glycerol 3-phosphate  (cytosol)
   Genes: ERR2221117.contigs.RAST.CDS.2022

42. Lysophospholipase L1 (2-acylglycerophosphotidate, n-C14:0), EC 3.1.1.5
   1-tetradecanoyl-sn-glycerol 3-phosphate + H2O => Glycerol 3-phosphate + H+ + tetradecanoate (n-C14:0)  (cytosol)
   Genes: ERR2221117.contigs.RAST.CDS.3502

43. glycerol-3-phosphate acyltransferase (C14:1), EC 2.3.1.15
   Glycerol 3-phosphate + cis-tetradec-7-enoyl-[acyl-carrier protein] (n-C14:1) => 1-tetradec-7-enoyl-sn-glycerol 3-phosphate + acyl carrier protein  (cytosol)
   Genes: ERR2221117.contigs.RAST.CDS.2783 or (ERR2221117.contigs.RAST.CDS.1986 and ERR2221117.contigs.RAST.CDS.4175)

44. 1-tetradec-7-enoyl-sn-glycerol 3-phosphate O-acyltransferase (n-C14:1), EC 2.3.1.51
   1-tetradec-7-enoyl-sn-glycerol 3-phosphate + cis-tetradec-7-enoyl-[acyl-carrier protein] (n-C14:1) => acyl carrier protein + 1,2-ditetradec-7-enoyl-sn-glycerol 3-phosphate  (cytosol)
   Genes: ERR2221117.contigs.RAST.CDS.2022

45. CDP-diacylglycerol synthetase (n-C14:1), EC 2.7.7.41
   CTP + H+ + 1,2-ditetradec-7-enoyl-sn-glycerol 3-phosphate => CDP-1,2-ditetradec-7-enoylglycerol + Diphosphate  (cytosol)
   Genes: ERR2221117.contigs.RAST.CDS.1231

46. CDP-Diacylglycerol pyrophostatase (n-C14:1), EC 3.6.1.26
   CDP-1,2-ditetradec-7-enoylglycerol + H2O => CMP + 2 H+ + 1,2-ditetradec-7-enoyl-sn-glycerol 3-phosphate  (cytosol)
   Genes: ERR2221117.contigs.RAST.CDS.2457

47. Phosphatidylglycerol synthase (n-C14:1), EC 2.7.8.5
   CDP-1,2-ditetradec-7-enoylglycerol + Glycerol 3-phosphate => CMP + H+ + Phosphatidylglycerophosphate (ditetradec-7-enoyl, n-C14:1)  (cytosol)
   Genes: ERR2221117.contigs.RAST.CDS.570

48. phosphatidylglycerol phosphate phosphatase (n-C14:1), EC 3.1.3.27
   H2O + Phosphatidylglycerophosphate (ditetradec-7-enoyl, n-C14:1) => Phosphatidylglycerol (ditetradec-7-enoyl, n-C14:1) + phosphate  (cytosol)
   Genes: ERR2221117.contigs.RAST.CDS.1873

49. Phosphatidylserine syntase (n-C14:1), EC 2.7.8.8
   CDP-1,2-ditetradec-7-enoylglycerol + L-serine => CMP + H+ + phosphatidylserine (ditetradec-7-enoyl, n-C14:1)  (cytosol)
   Genes: ERR2221117.contigs.RAST.CDS.486

50. Phosphatidylserine decarboxylase (n-C14:1), EC 4.1.1.65
   H+ + phosphatidylserine (ditetradec-7-enoyl, n-C14:1) => CO2 + phosphatidylethanolamine (ditetradec-7-enoyl, n-C14:1)  (cytosol)
   Genes: ERR2221117.contigs.RAST.CDS.209

51. Lysophospholipase L1 (2-acylglycerophosphotidate, n-C14:1), EC 3.1.1.5
   1-tetradec-7-enoyl-sn-glycerol 3-phosphate + H2O => Glycerol 3-phosphate + H+ + tetradecenoate (n-C14:1)  (cytosol)
   Genes: ERR2221117.contigs.RAST.CDS.3502

52. glycerol-3-phosphate acyltransferase (C16:0), EC 2.3.1.15
   Glycerol 3-phosphate + Palmitoyl-ACP (n-C16:0ACP) => 1-hexadecanoyl-sn-glycerol 3-phosphate + acyl carrier protein  (cytosol)
   Genes: ERR2221117.contigs.RAST.CDS.2783 or (ERR2221117.contigs.RAST.CDS.1986 and ERR2221117.contigs.RAST.CDS.4175)

53. palmitoyl-1-acylglycerol-3-phosphate O-acyltransferase, EC 2.3.1.51
   1-hexadecanoyl-sn-glycerol 3-phosphate + Palmitoyl-CoA (n-C16:0CoA) => CoA + 1,2-dihexadecanoyl-sn-glycerol 3-phosphate  (cytosol)
   Genes: ERR2221117.contigs.RAST.CDS.2022

54. CDP-diacylglycerol synthetase (n-C16:0), EC 2.7.7.41
   CTP + H+ + 1,2-dihexadecanoyl-sn-glycerol 3-phosphate => CDP-1,2-dihexadecanoylglycerol + Diphosphate  (cytosol)
   Genes: ERR2221117.contigs.RAST.CDS.1231

55. CDP-Diacylglycerol pyrophostatase (n-C16:0), EC 3.6.1.26
   CDP-1,2-dihexadecanoylglycerol + H2O => CMP + 2 H+ + 1,2-dihexadecanoyl-sn-glycerol 3-phosphate  (cytosol)
   Genes: ERR2221117.contigs.RAST.CDS.2457

56. Phosphatidylglycerol synthase (n-C16:0), EC 2.7.8.5
   CDP-1,2-dihexadecanoylglycerol + Glycerol 3-phosphate => CMP + H+ + Phosphatidylglycerophosphate (dihexadecanoyl, n-C16:0)  (cytosol)
   Genes: ERR2221117.contigs.RAST.CDS.570

57. phosphatidylglycerol phosphate phosphatase (n-C16:0), EC 3.1.3.27
   H2O + Phosphatidylglycerophosphate (dihexadecanoyl, n-C16:0) => Phosphatidylglycerol (dihexadecanoyl, n-C16:0) + phosphate  (cytosol)
   Genes: ERR2221117.contigs.RAST.CDS.1873

58. Phosphatidylserine syntase (n-C16:0), EC 2.7.8.8
   CDP-1,2-dihexadecanoylglycerol + L-serine => CMP + H+ + phosphatidylserine (dihexadecanoyl, n-C16:0)  (cytosol)
   Genes: ERR2221117.contigs.RAST.CDS.486

59. Phosphatidylserine decarboxylase (n-C16:0), EC 4.1.1.65
   H+ + phosphatidylserine (dihexadecanoyl, n-C16:0) => CO2 + phosphatidylethanolamine (dihexadecanoyl, n-C16:0)  (cytosol)
   Genes: ERR2221117.contigs.RAST.CDS.209

60. 1-hexadecanoyl-sn-glycerol 3-phosphate O-acyltransferase (n-C16:0), EC 2.3.1.51
   1-hexadecanoyl-sn-glycerol 3-phosphate + Palmitoyl-ACP (n-C16:0ACP) => acyl carrier protein + 1,2-dihexadecanoyl-sn-glycerol 3-phosphate  (cytosol)
   Genes: ERR2221117.contigs.RAST.CDS.2022

61. Lysophospholipase L1 (2-acylglycerophosphotidate, n-C16:0), EC 3.1.1.5
   1-hexadecanoyl-sn-glycerol 3-phosphate + H2O => Glycerol 3-phosphate + H+ + Hexadecanoate (n-C16:0)  (cytosol)
   Genes: ERR2221117.contigs.RAST.CDS.3502

62. glycerol-3-phosphate acyltransferase (C16:1), EC 2.3.1.15
   Glycerol 3-phosphate + cis-hexadec-9-enoyl-[acyl-carrier protein] (n-C16:1) => 1-hexadec-9-enoyl-sn-glycerol 3-phosphate + acyl carrier protein  (cytosol)
   Genes: ERR2221117.contigs.RAST.CDS.2783 or (ERR2221117.contigs.RAST.CDS.4175 and ERR2221117.contigs.RAST.CDS.1986)

63. 1-hexadec-7-enoyl-sn-glycerol 3-phosphate O-acyltransferase (n-C16:1), EC 2.3.1.51
   1-hexadec-9-enoyl-sn-glycerol 3-phosphate + cis-hexadec-9-enoyl-[acyl-carrier protein] (n-C16:1) => acyl carrier protein + 1,2-dihexadec-9-enoyl-sn-glycerol 3-phosphate  (cytosol)
   Genes: ERR2221117.contigs.RAST.CDS.2022

64. CDP-diacylglycerol synthetase (n-C16:1), EC 2.7.7.41
   CTP + H+ + 1,2-dihexadec-9-enoyl-sn-glycerol 3-phosphate => CDP-1,2-dihexadec-9-enoylglycerol + Diphosphate  (cytosol)
   Genes: ERR2221117.contigs.RAST.CDS.1231

65. CDP-Diacylglycerol pyrophostatase (n-C16:1), EC 3.6.1.26
   CDP-1,2-dihexadec-9-enoylglycerol + H2O => CMP + 2 H+ + 1,2-dihexadec-9-enoyl-sn-glycerol 3-phosphate  (cytosol)
   Genes: ERR2221117.contigs.RAST.CDS.2457

66. Phosphatidylglycerol synthase (n-C16:1), EC 2.7.8.5
   CDP-1,2-dihexadec-9-enoylglycerol + Glycerol 3-phosphate => CMP + H+ + Phosphatidylglycerophosphate (dihexadec-9-enoyl, n-C16:1)  (cytosol)
   Genes: ERR2221117.contigs.RAST.CDS.570

67. phosphatidylglycerol phosphate phosphatase (n-C16:1), EC 3.1.3.27
   H2O + Phosphatidylglycerophosphate (dihexadec-9-enoyl, n-C16:1) => Phosphatidylglycerol (dihexadec-9-enoyl, n-C16:1) + phosphate  (cytosol)
   Genes: ERR2221117.contigs.RAST.CDS.1873

68. Phosphatidylserine syntase (n-C16:1), EC 2.7.8.8
   CDP-1,2-dihexadec-9-enoylglycerol + L-serine => CMP + H+ + phosphatidylserine (dihexadec-9-enoyl, n-C16:1)  (cytosol)
   Genes: ERR2221117.contigs.RAST.CDS.486

69. Phosphatidylserine decarboxylase (n-C16:1), EC 4.1.1.65
   H+ + phosphatidylserine (dihexadec-9-enoyl, n-C16:1) => CO2 + phosphatidylethanolamine (dihexadec-9enoyl, n-C16:1)  (cytosol)
   Genes: ERR2221117.contigs.RAST.CDS.209

70. Lysophospholipase L1 (2-acylglycerophosphotidate, n-C16:1), EC 3.1.1.5
   1-hexadec-9-enoyl-sn-glycerol 3-phosphate + H2O => Glycerol 3-phosphate + H+ + Hexadecenoate (n-C16:1)  (cytosol)
   Genes: ERR2221117.contigs.RAST.CDS.3502

71. glycerol-3-phosphate acyltransferase (C18:0), EC 2.3.1.15
   Glycerol 3-phosphate + Octadecanoyl-ACP (n-C18:0ACP) => 1-octadecanoyl-sn-glycerol 3-phosphate + acyl carrier protein  (cytosol)
   Genes: ERR2221117.contigs.RAST.CDS.2783 or (ERR2221117.contigs.RAST.CDS.1986 and ERR2221117.contigs.RAST.CDS.4175)

72. stearoyl-1-acylglycerol-3-phosphate O-acyltransferase, EC 2.3.1.51
   1-octadecanoyl-sn-glycerol 3-phosphate + Stearoyl-CoA (n-C18:0CoA) => CoA + 1,2-dioctadecanoyl-sn-glycerol 3-phosphate  (cytosol)
   Genes: ERR2221117.contigs.RAST.CDS.2022

73. CDP-diacylglycerol synthetase (n-C18:0), EC 2.7.7.41
   CTP + H+ + 1,2-dioctadecanoyl-sn-glycerol 3-phosphate => CDP-1,2-dioctadecanoylglycerol + Diphosphate  (cytosol)
   Genes: ERR2221117.contigs.RAST.CDS.1231

74. CDP-Diacylglycerol pyrophostatase (n-C18:0), EC 3.6.1.26
   CDP-1,2-dioctadecanoylglycerol + H2O => CMP + 2 H+ + 1,2-dioctadecanoyl-sn-glycerol 3-phosphate  (cytosol)
   Genes: ERR2221117.contigs.RAST.CDS.2457

75. Phosphatidylglycerol synthase (n-C18:0), EC 2.7.8.5
   CDP-1,2-dioctadecanoylglycerol + Glycerol 3-phosphate => CMP + H+ + Phosphatidylglycerophosphate (dioctadecanoyl, n-C18:0)  (cytosol)
   Genes: ERR2221117.contigs.RAST.CDS.570

76. phosphatidylglycerol phosphate phosphatase (n-C18:0), EC 3.1.3.27
   H2O + Phosphatidylglycerophosphate (dioctadecanoyl, n-C18:0) => Phosphatidylglycerol (dioctadecanoyl, n-C18:0) + phosphate  (cytosol)
   Genes: ERR2221117.contigs.RAST.CDS.1873

77. Phosphatidylserine syntase (n-C18:0), EC 2.7.8.8
   CDP-1,2-dioctadecanoylglycerol + L-serine => CMP + H+ + phosphatidylserine (dioctadecanoyl, n-C18:0)  (cytosol)
   Genes: ERR2221117.contigs.RAST.CDS.486

78. Phosphatidylserine decarboxylase (n-C18:0), EC 4.1.1.65
   H+ + phosphatidylserine (dioctadecanoyl, n-C18:0) => CO2 + phosphatidylethanolamine (dioctadecanoyl, n-C18:0)  (cytosol)
   Genes: ERR2221117.contigs.RAST.CDS.209

79. 1-octadecanoyl-sn-glycerol 3-phosphate O-acyltransferase (n-C18:0), EC 2.3.1.51
   1-octadecanoyl-sn-glycerol 3-phosphate + Octadecanoyl-ACP (n-C18:0ACP) => acyl carrier protein + 1,2-dioctadecanoyl-sn-glycerol 3-phosphate  (cytosol)
   Genes: ERR2221117.contigs.RAST.CDS.2022

80. Lysophospholipase L1 (2-acylglycerophosphotidate, n-C18:0), EC 3.1.1.5
   1-octadecanoyl-sn-glycerol 3-phosphate + H2O => Glycerol 3-phosphate + H+ + octadecanoate (n-C18:0)  (cytosol)
   Genes: ERR2221117.contigs.RAST.CDS.3502

81. glycerol-3-phosphate acyltransferase (C18:1), EC 2.3.1.15
   Glycerol 3-phosphate + cis-octadec-11-enoyl-[acyl-carrier protein] (n-C18:1) => 1-octadec-11-enoyl-sn-glycerol 3-phosphate + acyl carrier protein  (cytosol)
   Genes: ERR2221117.contigs.RAST.CDS.2783 or (ERR2221117.contigs.RAST.CDS.1986 and ERR2221117.contigs.RAST.CDS.4175)

82. 1-octadec-7-enoyl-sn-glycerol 3-phosphate O-acyltransferase (n-C18:1), EC 2.3.1.51
   1-octadec-11-enoyl-sn-glycerol 3-phosphate + cis-octadec-11-enoyl-[acyl-carrier protein] (n-C18:1) => acyl carrier protein + 1,2-dioctadec-11-enoyl-sn-glycerol 3-phosphate  (cytosol)
   Genes: ERR2221117.contigs.RAST.CDS.2022

83. CDP-diacylglycerol synthetase (n-C18:1), EC 2.7.7.41
   CTP + H+ + 1,2-dioctadec-11-enoyl-sn-glycerol 3-phosphate => CDP-1,2-dioctadec-11-enoylglycerol + Diphosphate  (cytosol)
   Genes: ERR2221117.contigs.RAST.CDS.1231

84. CDP-Diacylglycerol pyrophostatase (n-C18:1), EC 3.6.1.26
   CDP-1,2-dioctadec-11-enoylglycerol + H2O => CMP + 2 H+ + 1,2-dioctadec-11-enoyl-sn-glycerol 3-phosphate  (cytosol)
   Genes: ERR2221117.contigs.RAST.CDS.2457

85. Phosphatidylglycerol synthase (n-C18:1), EC 2.7.8.5
   CDP-1,2-dioctadec-11-enoylglycerol + Glycerol 3-phosphate => CMP + H+ + Phosphatidylglycerophosphate (dioctadec-11-enoyl, n-C18:1)  (cytosol)
   Genes: ERR2221117.contigs.RAST.CDS.570

86. phosphatidylglycerol phosphate phosphatase (n-C18:1), EC 3.1.3.27
   H2O + Phosphatidylglycerophosphate (dioctadec-11-enoyl, n-C18:1) => Phosphatidylglycerol (dioctadec-11-enoyl, n-C18:1) + phosphate  (cytosol)
   Genes: ERR2221117.contigs.RAST.CDS.1873

87. Phosphatidylserine syntase (n-C18:1), EC 2.7.8.8
   CDP-1,2-dioctadec-11-enoylglycerol + L-serine => CMP + H+ + phosphatidylserine (dioctadec-11-enoyl, n-C18:1)  (cytosol)
   Genes: ERR2221117.contigs.RAST.CDS.486

88. Phosphatidylserine decarboxylase (n-C18:1), EC 4.1.1.65
   H+ + phosphatidylserine (dioctadec-11-enoyl, n-C18:1) => CO2 + phosphatidylethanolamine (dioctadec-11-enoyl, n-C18:1)  (cytosol)
   Genes: ERR2221117.contigs.RAST.CDS.209

89. Lysophospholipase L1 (2-acylglycerophosphotidate, n-C18:1), EC 3.1.1.5
   1-octadec-11-enoyl-sn-glycerol 3-phosphate + H2O => Glycerol 3-phosphate + H+ + octadecenoate (n-C18:1)  (cytosol)
   Genes: ERR2221117.contigs.RAST.CDS.3502

90. anteisopentadecanoyl-glycerol-3-phosphate O-acyltransferase, EC 2.3.1.15
   fa4coa,Anteiso-C15:0 CoA Anteisopentadecanoyl-CoA + Glycerol 3-phosphate + H+ => 1-anteisopentadecanoyl-sn-glycerol 3-phosphate (12-methyl-tetradecanoyl, anteiso-C15) + CoA  (cytosol)
   Genes: ERR2221117.contigs.RAST.CDS.2783 or (ERR2221117.contigs.RAST.CDS.4175 and ERR2221117.contigs.RAST.CDS.1986)

91. anteisopentadecanoyl-1-acylglycerol-3-phosphate O-acyltransferase, EC 2.3.1.51
   1-anteisopentadecanoyl-sn-glycerol 3-phosphate (12-methyl-tetradecanoyl, anteiso-C15) + fa4coa,Anteiso-C15:0 CoA Anteisopentadecanoyl-CoA => CoA + H+ + 1,2-dianteisopentadecanoyl-sn-glycerol 3-phosphate (12-methyl-tetradecanoyl, anteiso-C15)  (cytosol)
   Genes: ERR2221117.contigs.RAST.CDS.2022

92. anteisopentadecanoyl-phosphatidate cytidylyltransferase, EC 2.7.7.41
   CTP + H+ + 1,2-dianteisopentadecanoyl-sn-glycerol 3-phosphate (12-methyl-tetradecanoyl, anteiso-C15) => CDP-1,2-dianteisopentadecanoylglycerol (12-methyl-tetradecanoyl, anteiso-C15) + Diphosphate  (cytosol)
   Genes: ERR2221117.contigs.RAST.CDS.1231

93. anteisopentadecanoyl-CDPdiacylglycerolsn-glycerol-3-phosphate 3-phosphatidyltransferase, EC 2.7.8.5
   CDP-1,2-dianteisopentadecanoylglycerol (12-methyl-tetradecanoyl, anteiso-C15) + Glycerol 3-phosphate => CMP + H+ + Phosphatidylglycerophosphate (12-methyl-tetradecanoyl, anteiso-C15)  (cytosol)
   Genes: ERR2221117.contigs.RAST.CDS.570

94. anteisopentadecanoyl-Phosphatidylglycerophosphate phosphohydrolase, EC 3.1.3.27
   H2O + Phosphatidylglycerophosphate (12-methyl-tetradecanoyl, anteiso-C15) => Phosphatidylglycerol (12-methyl-tetradecanoyl, anteiso-C15) + phosphate  (cytosol)
   Genes: ERR2221117.contigs.RAST.CDS.1873

95. anteisopentadecanoyl-CDPdiacylglycerol-serine O-phosphatidyltransferase, EC 2.7.8.8
   CDP-1,2-dianteisopentadecanoylglycerol (12-methyl-tetradecanoyl, anteiso-C15) + L-serine => CMP + H+ + Phosphatidylserine (12-methyl-tetradecanoyl, anteiso-C15)  (cytosol)
   Genes: ERR2221117.contigs.RAST.CDS.486

96. anteisopentadecanoyl-phosphatidylserine decarboxylase, EC 4.1.1.65
   H+ + Phosphatidylserine (12-methyl-tetradecanoyl, anteiso-C15) => CO2 + Phosphatidylethanolamine (12-methyl-tetradecanoyl, anteiso-C15)  (cytosol)
   Genes: ERR2221117.contigs.RAST.CDS.209

97. anteisoheptadecanoyl-glycerol-3-phosphate O-acyltransferase, EC 2.3.1.15
   fa12coa,Anteiso-C17:0 CoA Anteisoheptadecanoyl-CoA + Glycerol 3-phosphate => 1-anteisoheptadecanoyl-sn-glycerol 3-phosphate (14-methyl-hexadecanoyl, anteiso-C17) + CoA  (cytosol)
   Genes: ERR2221117.contigs.RAST.CDS.2783 or (ERR2221117.contigs.RAST.CDS.1986 and ERR2221117.contigs.RAST.CDS.4175)

Subsystem: Glycerophospholipid metabolism